Pyridoxine 5'-phosphate biosynthesis in Mariniphaga sediminis

Class: Cofactor biosynthesis. Proteins placed by automatic annotation (unreviewed entries).

Sub-pathway: pyridoxine 5'-phosphate from D-erythrose 4-phosphate
Step 2 of 5: 4-phosphoerythronate dehydrogenase (EC 1.1.1.290). Genes: pdxB (D1164_02870, A0A399CYJ9)
  4-phospho-D-erythronate + NAD(+) = (R)-3-hydroxy-2-oxo-4-phosphooxybutanoate + NADH + H(+) [RHEA:18829]
Step 3 of 5: phosphoserine transaminase (EC 2.6.1.52). Genes: serC (D1164_15000, A0A399CXD0)
  4-(phosphooxy)-L-threonine + 2-oxoglutarate = (R)-3-hydroxy-2-oxo-4-phosphooxybutanoate + L-glutamate [RHEA:16573]
  O-phospho-L-serine + 2-oxoglutarate = 3-phosphooxypyruvate + L-glutamate [RHEA:14329]
Step 5 of 5: pyridoxine 5'-phosphate synthase (EC 2.6.99.2). Genes: pdxJ (D1164_04245, A0A399D4G2)
  3-amino-2-oxopropyl phosphate + 1-deoxy-D-xylulose 5-phosphate = pyridoxine 5'-phosphate + phosphate + 2 H2O + H(+) [RHEA:15265]
